Target: C2cd2l
Organism: Rattus norvegicus (translated from human by orthology)
Evidence: text mining, prediction, high-throughput screens or automatic expansion of pathway diagrams; not curated as such by hand
Identifier: F7EUW3

Text-mined or predicted regulation:
1. Transcription factors without a cited paper, each regulates transcription of C2cd2l: A0A8I5ZMQ8, Egr1, Ets1, Fos, Foxa1, Hnf4a, Tfap2c, Zfp263 [PAZAR, DoRothEA confidence D]; A6IQQ6, Mxi1, Six5, Sp4, Tead2 [ReMap, DoRothEA confidence D]; Hinfp [ARACNe-GTEx, ReMap, DoRothEA confidence C]; Yy1 [ENCODE-proximal]